LOC104106664 targets
Nicotiana tomentosiformis, PlantRegMap

Genes with the motif in their promoter (615):
LOC104084511, LOC104084575, LOC104084643, LOC104084756, LOC104084811, LOC104084884, LOC104084925, LOC104085108, LOC104085190, LOC104085324, LOC104085442, LOC104085449, LOC104085542, LOC104085594, LOC104085604, LOC104085618, LOC104085703, LOC104085766, LOC104085772, LOC104085954, LOC104086047, LOC104086072, LOC104086095, LOC104086135, LOC104086180,
LOC104086212, LOC104086293, LOC104086362, LOC104086373, LOC104086387, LOC104086462, LOC104086539, LOC104086587, LOC104086785, LOC104086870, LOC104086886, LOC104086891, LOC104086895, LOC104086910, LOC104086983, LOC104086993, LOC104087021, LOC104087025, LOC104087043, LOC104087133, LOC104087139, LOC104087233, LOC104087251, LOC104087266, LOC104087275,
LOC104087340, LOC104087343, LOC104087348, LOC104087372, LOC104087398, LOC104087406, LOC104087461, LOC104087578, LOC104087622, LOC104087768, LOC104087898, LOC104088011, LOC104088164, LOC104088182, LOC104088186, LOC104088224, LOC104088285, LOC104088429, LOC104088440, LOC104088444, LOC104088545, LOC104088731, LOC104088786, LOC104088875, LOC104088898,
LOC104089178, LOC104089227, LOC104089272, LOC104089371, LOC104089374, LOC104089381, LOC104089437, LOC104089557, LOC104089610, LOC104089654, LOC104089715, LOC104089716, LOC104089804, LOC104089894, LOC104089921, LOC104089983, LOC104090047, LOC104090089, LOC104090143, LOC104090292, LOC104090320, LOC104090525, LOC104090702, LOC104090736, LOC104090748,
LOC104090756, LOC104090836, LOC104090862, LOC104090866, LOC104090880, LOC104090914, LOC104090983, LOC104091076, LOC104091146, LOC104091147, LOC104091159, LOC104091189, LOC104091198, LOC104091201, LOC104091308, LOC104091391, LOC104091399, LOC104091489, LOC104091653, LOC104091729, LOC104091800, LOC104091845, LOC104091867, LOC104091877, LOC104091927,
LOC104091962, LOC104092000, LOC104092051, LOC104092196, LOC104092203, LOC104092273, LOC104092279, LOC104092294, LOC104092462, LOC104092504, LOC104092563, LOC104092566, LOC104092567, LOC104092579, LOC104092699, LOC104092725, LOC104092779, LOC104092832, LOC104092998, LOC104093006, LOC104093021, LOC104093102, LOC104093134, LOC104093257, LOC104093367,
LOC104093371, LOC104093610, LOC104093642, LOC104093657, LOC104093658, LOC104093756, LOC104093819, LOC104093834, LOC104093865, LOC104093889, LOC104093974, LOC104094006, LOC104094124, LOC104094224, LOC104094234, LOC104094273, LOC104094367, LOC104094638, LOC104094646, LOC104094674, LOC104094752, LOC104094857, LOC104095028, LOC104095336, LOC104095461,
LOC104095471, LOC104095691, LOC104095966, LOC104095991, LOC104095994, LOC104096019, LOC104096070, LOC104096194, LOC104096229, LOC104096397, LOC104096410, LOC104096426, LOC104096525, LOC104096589, LOC104096594, LOC104096643, LOC104096675, LOC104096790, LOC104096929, LOC104096931, LOC104096934, LOC104096956, LOC104097009, LOC104097033, LOC104097113,
LOC104097118, LOC104097136, LOC104097142, LOC104097212, LOC104097246, LOC104097265, LOC104097302, LOC104097361, LOC104097386, LOC104097394, LOC104097399, LOC104097532, LOC104097741, LOC104097794, LOC104097847, LOC104097902, LOC104097909, LOC104097979, LOC104098095, LOC104098360, LOC104098428, LOC104098608, LOC104098687, LOC104098689, LOC104099062,
LOC104099094, LOC104099237, LOC104099402, LOC104099525, LOC104099539, LOC104099564, LOC104099597, LOC104099672, LOC104099693, LOC104099802, LOC104099818, LOC104100007, LOC104100038, LOC104100051, LOC104100200, LOC104100216, LOC104100272, LOC104100328, LOC104100335, LOC104100342, LOC104100354, LOC104100418, LOC104100436, LOC104100553, LOC104100603,
LOC104100654, LOC104100767, LOC104100968, LOC104101142, LOC104101164, LOC104101185, LOC104101287, LOC104101331, LOC104101349, LOC104101380, LOC104101454, LOC104101552, LOC104101571, LOC104101575, LOC104101591, LOC104101761, LOC104101926, LOC104101937, LOC104102098, LOC104102121, LOC104102383, LOC104102461, LOC104102507, LOC104102650, LOC104102740,
LOC104102742, LOC104102758, LOC104102824, LOC104102835, LOC104102865, LOC104102877, LOC104102880, LOC104102933, LOC104103049, LOC104103064, LOC104103087, LOC104103132, LOC104103273, LOC104103281, LOC104103290, LOC104103510, LOC104103690, LOC104103826, LOC104103905, LOC104104014, LOC104104028, LOC104104102, LOC104104147, LOC104104168, LOC104104278,
LOC104104385, LOC104104436, LOC104104450, LOC104104467, LOC104104525, LOC104104537, LOC104104593, LOC104104597, LOC104104600, LOC104104681, LOC104104785, LOC104104872, LOC104104898, LOC104104902, LOC104105029, LOC104105081, LOC104105182, LOC104105195, LOC104105225, LOC104105241, LOC104105357, LOC104105362, LOC104105468, LOC104105484, LOC104105657,
LOC104105716, LOC104105777, LOC104105848, LOC104105917, LOC104105953, LOC104105958, LOC104106016, LOC104106100, LOC104106101, LOC104106230, LOC104106266, LOC104106325, LOC104106329, LOC104106341, LOC104106418, LOC104106553, LOC104106560, LOC104106563, LOC104106605, LOC104106647, LOC104106659, LOC104106767, LOC104106830, LOC104106901, LOC104106904,
LOC104106996, LOC104107028, LOC104107031, LOC104107095, LOC104107151, LOC104107228, LOC104107231, LOC104107308, LOC104107342, LOC104107413, LOC104107442, LOC104107463, LOC104107602, LOC104107686, LOC104107691, LOC104107794, LOC104107847, LOC104107869, LOC104107877, LOC104107901, LOC104107980, LOC104107984, LOC104108003, LOC104108060, LOC104108106,
LOC104108131, LOC104108185, LOC104108630, LOC104108892, LOC104108912, LOC104108951, LOC104109035, LOC104109073, LOC104109105, LOC104109122, LOC104109128, LOC104109144, LOC104109162, LOC104109215, LOC104109219, LOC104109224, LOC104109264, LOC104109318, LOC104109336, LOC104109400, LOC104109435, LOC104109475, LOC104109498, LOC104109528, LOC104109553,
LOC104109561, LOC104109585, LOC104109618, LOC104109686, LOC104109753, LOC104109813, LOC104109823, LOC104109870, LOC104109902, LOC104109964, LOC104110060, LOC104110074, LOC104110119, LOC104110211, LOC104110235, LOC104110242, LOC104110247, LOC104110271, LOC104110273, LOC104110312, LOC104110362, LOC104110366, LOC104110525, LOC104110543, LOC104110610,
LOC104110632, LOC104110646, LOC104110647, LOC104110690, LOC104110803, LOC104110843, LOC104110856, LOC104110940, LOC104111078, LOC104111093, LOC104111094, LOC104111132, LOC104111146, LOC104111207, LOC104111250, LOC104111307, LOC104111372, LOC104111395, LOC104111574, LOC104111579, LOC104111587, LOC104111632, LOC104111875, LOC104111908, LOC104111925,
LOC104111962, LOC104112017, LOC104112041, LOC104112101, LOC104112137, LOC104112194, LOC104112217, LOC104112249, LOC104112374, LOC104112401, LOC104112468, LOC104112495, LOC104112619, LOC104112715, LOC104112717, LOC104112792, LOC104112856, LOC104112895, LOC104113014, LOC104113017, LOC104113039, LOC104113080, LOC104113090, LOC104113112, LOC104113153,
LOC104113154, LOC104113156, LOC104113230, LOC104113357, LOC104113363, LOC104113570, LOC104113684, LOC104113697, LOC104113790, LOC104113798, LOC104113827, LOC104113839, LOC104113936, LOC104113979, LOC104114045, LOC104114062, LOC104114078, LOC104114092, LOC104114154, LOC104114162, LOC104114225, LOC104114351, LOC104114408, LOC104114645, LOC104114666,
LOC104114816, LOC104114884, LOC104114887, LOC104115114, LOC104115198, LOC104115225, LOC104115317, LOC104115573, LOC104115678, LOC104115685, LOC104115686, LOC104115718, LOC104115763, LOC104115796, LOC104115876, LOC104115914, LOC104115961, LOC104115995, LOC104116063, LOC104116103, LOC104116176, LOC104116281, LOC104116322, LOC104116411, LOC104116468,
LOC104116483, LOC104116704, LOC104116726, LOC104116744, LOC104116814, LOC104117093, LOC104117119, LOC104117139, LOC104117177, LOC104117218, LOC104117397, LOC104117414, LOC104117478, LOC104117522, LOC104117556, LOC104117620, LOC104117664, LOC104117776, LOC104117824, LOC104117847, LOC104117893, LOC104117912, LOC104118036, LOC104118101, LOC104118148,
LOC104118159, LOC104118175, LOC104118178, LOC104118201, LOC104118210, LOC104118258, LOC104118275, LOC104118331, LOC104118417, LOC104118528, LOC104118609, LOC104118688, LOC104118753, LOC104118798, LOC104118975, LOC104119061, LOC104119139, LOC104119213, LOC104119262, LOC104119299, LOC104119301, LOC104119337, LOC104119528, LOC104119683, LOC104119692,
LOC104119767, LOC104119899, LOC104119912, LOC104120001, LOC104120062, LOC104120073, LOC104120109, LOC104120169, LOC104120202, LOC104120210, LOC104120287, LOC104120327, LOC104120369, LOC104120393, LOC104120450, LOC104120481, LOC104120506, LOC104120542, LOC104120547, LOC104120549, LOC104120621, LOC104120676, LOC104120702, LOC104120815, LOC104120862,
LOC104120881, LOC104121057, LOC104121156, LOC104121161, LOC104121198, LOC104121223, LOC104121314, LOC104121323, LOC104121451, LOC104121462, TRNAE-UUC, TRNAL-UAG, TRNAQ-UUG, TRNAS-AGA, TRNAV-AAC
